Prostaglandin biosynthesis in Phaseolus vulgaris

Class: Lipid metabolism. Proteins placed by automatic annotation (unreviewed entries).

Member: prostaglandin-E synthase (EC 5.3.99.3). Genes: PHAVU_009G009900g (V7AR02), PHAVU_004G150900g (V7C5R5)
  prostaglandin H2 = prostaglandin E2 [RHEA:12893]
  prostaglandin H2 = (12S)-hydroxy-(5Z,8E,10E)-heptadecatrienoate + malonaldehyde [RHEA:48644]
